Organism: Brachypodium distachyon
Source: BrachyCyc Gramene table (computationally predicted pathway/genome database)

Reactions in order:
1. UDP-β-L-rhamnose + pelargonidin-3-O-β-D-glucoside => pelargonidin-3-O-rutinoside + UDP + H+ (EC 2.4.1.-)
   no enzyme is linked to this step in the database
2. UDP-α-D-glucose + pelargonidin-3-O-rutinoside => pelargonidin-3-O-rutinoside-5-O-β-D-glucoside + UDP + H+ (EC 2.4.1.116)
   no enzyme is linked to this step in the database
3. pelargonidin-3-O-β-D-glucoside + UDP-α-D-glucose => pelargonidin-3,5-di-O-β-D-glucoside + UDP (EC 2.4.1)
   no enzyme is linked to this step in the database
4. pelargonidin-3-O-β-D-glucoside + malonyl-CoA => pelargonidin-3-O-(6-O-malonyl-β-D-glucoside) + coenzyme A (EC 2.3.1.171)
   enzyme: transferase activity, transferring acyl groups other than amino-acyl groups, encoded by BRADI3G15750, BRADI3G15740, BRADI4G38900, BRADI3G15680, BRADI1G13730, BRADI5G23390, BRADI3G15710, BRADI3G22950, BRADI3G15720, BRADI1G47220, BRADI3G15700, BRADI3G53980, BRADI3G15690, BRADI3G15730
   enzyme: type I hypersensitivity, encoded by BRADI5G23400
   enzyme: dicarboxylic acid transport, encoded by BRADI3G55670
5. pelargonidin-3-O-β-D-glucoside + (E)-caffeoyl-CoA => pelargonidin 3-O-β-D-caffeoylglucoside + pelargonidin 3-O-β-D-caffeoylglucoside + coenzyme A (EC 2.3.1)
   no enzyme is linked to this step in the database
6. (E)-4-coumaroyl-CoA + pelargonidin-3-O-β-D-glucoside => pelargonidin 3-O-β-D-p-coumaroylglucoside + coenzyme A (EC 2.3.1.-)
   no enzyme is linked to this step in the database

Genes (16): BRADI3G15750, BRADI3G15740, BRADI4G38900, BRADI3G15680, BRADI1G13730, BRADI5G23390, BRADI3G15710, BRADI3G22950, BRADI5G23400, BRADI3G15720, BRADI1G47220, BRADI3G15700, BRADI3G53980, BRADI3G55670, BRADI3G15690, BRADI3G15730

This is the pathway pelargonidin conjugates biosynthesis

Identifier: PWY-5139
Pathway class: Anthocyanin Biosynthesis
Linked pathways: pelargonidin-3,5-di-O-β-D-glucoside -> salvianin biosynthesis
Expected taxonomic range: Magnoliopsida
Expected taxonomic range: Magnoliopsida
References: PMID 10066805, 10845463, 12481098, 11905966, 751641, 680134

Summary (from the reference record of this pathway):
General background: Anthocyanins are produced in two distinguished sets of reactions, the first one (early-stage) leading to the first stable anthocyanidin, i.e. anthocyanidin-3-O-glucosides (anthocyanin biosynthesis (pelargonidin 3-O-glucoside, cyanidin 3-O-glucoside)) and the second one (late-stage) comprising further modification of those compounds such as glycosylation, acylation and methylation (this pathway). These late-stage reactions are concerned with fine adjustment for a variety of floral color which is diverse and less understood than the steps involved in the early-stage reactions [PMID 10066805] [PMID 10845463]. The decoration of pelargonidin (this pathway) is typical for a variety of plants such as Perilla frutescens, Verbena hybrida, Silene dioica [PMID 10066805] and Dahlia variabilis [PMID 12481098]. Many of the above mentioned plants are characterized by anthocyanins that are intermediately 5-O-glucosylated. About the pathway: All the modifications of the anthocyanidin-3-O-glucosides contribute to the stability of the anthocyanins and/or the refinement of the colors which appear in flowers and fruits. The 5-O-glucosylation of anthocyanidin-3-O-glucosides, catalyzed by the anthocyanin 5-O-glucosyltransferase (5-GT) does not significantly change the color of anthocyanins but is important for further modification of anthocyanin molecules [PMID 11905966] [PMID 10066805]. It has been discussed that these modifications increase the stability and color variation towards purple hues by inter- and intramolecular stacking of the anthocyanins with polyphenols. A significant contribution to intensification of color and color shift towards blue is accomplished by aromatic acylation with hydroxycinnamic acids of the anthocyanin molecules due to a bathochromic shift. The enzyme catalyzing this step, anthocyanin 3-O-glucoside-6"-O-acyltransferase has been characterized in Perilla frutescens [PMID 10845463]. The exact metabolic succession of aromatic acylation (C-ring 3-position, A-ring 5-position) of the anthocyanin glucosides (mono-, diglucoside) is not known and may depend on the species involved (compare salvianin biosynthesis and gentiodelphin biosynthesis). The other type of acylation that commonly contributes to furnish anthocyanins and many other secondary metabolites, i.e. aliphatic acylation, such as malonylation is thought to enhance pigment solubility in water, protect the anthocyanins from enzymatic degradation and facilitates the uptake of anthocyanins into vacuoles. The malonylation of anthocyanins, for instance catalyzed by the anthocyanidin 3-O-glucoside-6"-O-malonyltransferase [PMID 12481098] generally occurs under strict regiocontrol during the late stage of their biosynthesis. Other modifications of the anthocyanins involve further glycosylations catalyzed by anthocyanidin 3-O-glucoside-6"-O-rhamnosyltransferase and anthocyanidin 3-O-rutinoside-5-O-glucosyltransferase [PMID 751641]. Rhamnosylation appears to be a frequent step altering the structure of compounds and the nucleoside has been shown to be produced in plants, e.g. in red campion [PMID 680134].
